Organism: Mus musculus

Inferred computationally, by protein orthology, from the curated human pathway; names of forms and residue numbers follow that pathway's proteins.

Steps in order:

(1) RHOBTB2 binds GTP
Rhobtb2 [endosome membrane] + GTP [cytosol] -> RHOBTB2:GTP [endosome membrane]
Catalyst: HSP90:CDC37 [cytosol], protein folding chaperone
Where:
  RHOBTB2:GTP = complex of Rhobtb2, GTP
  HSP90:CDC37 = complex of CDC37, HSP90 dimer
  HSP90 dimer = complex of 2 HSP90AA1,HSP90AB1
  HSP90AA1,HSP90AB1 = any of Hsp90aa1(2-732), Hsp90ab1
Evidence (PubMed): 24608665, 31871319
Followed by: step 2

(2) RHOBTB2 binds interacting proteins at the endosome membrane
RHOBTB2:GTP [endosome membrane] + RHOBTB2 interacting proteins [cytosol] -> RHOBTB2:GTP:RHOBTB2 interacting proteins [endosome membrane]
Where:
  RHOBTB2 interacting proteins = any of CUL3, MSI2, Actb, ACTN1, CCT2, CCT6A, CCT7, DDX39B, HNRNPC, MYO6, PHIP, RBMX, SRRM1, STK38, TMOD3, TRA2B, Twf1, TXNL1
  RHOBTB2:GTP:RHOBTB2 interacting proteins = complex of RHOBTB2:GTP, RHOBTB2 interacting proteins
Evidence (PubMed): 15107402, 18835386, 27941885, 24608665, 31871319

Genes (22): Actb, Actn1, Cct2, Cct6a, Cct7, Cdc37, Cul3, Ddx39b, Hnrnpc, Hsp90aa1, Hsp90ab1, Msi2, Myo6, Phip, Rbmx, Rhobtb2, Srrm1, Stk38, Tmod3, Tra2b, Twf1, Txnl1

These steps make up the pathway: RHOBTB2 GTPase cycle
Reactome R-MMU-9013418

Parent pathway: RHOBTB GTPase Cycle

Evidence (PubMed): 18298893, 29768694, 31871319, 27314390